Organism: Homo sapiens

Components:
1. ICOSLG (ICOS ligand, UniProt O75144)
2. TMPRSS3 (Transmembrane protease serine 3, UniProt P57727)
3. IL9R (Interleukin-9 receptor, UniProt Q01113)
4. XKR6 (XK-related protein 6, UniProt Q5GH73)
5. RETSAT (All-trans-retinol 13,14-reductase, UniProt Q6NUM9)
6. CDHR5 (Cadherin-related family member 5, UniProt Q9HBB8)

hu.MAP: huMAP3_12307.1
Evidence: machine learning method evidence used in automatic assertion (ECO:0008004)

Complex: Predicted complex CDHR5-ICOSLG-IL9R-RETSAT and others
Complex Portal accession: CPX-14198